Geovibrio_thiophilus_DSM_11263 (FreilichLab/Supplementary_methanogenesis): Riboflavin metabolism
Organism: Geovibrio thiophilus
9 reactions and 6 genes.
The model file names no subsystems; reactions are grouped by the subsystem or pathway that their identifiers have in BiGG, VMH, KEGG or MetaCyc, so a group may be only a fragment of its pathway.

1. 5-amino-6-(5-phosphoribitylamino)uracil:NADP+ 1'-oxidoreductase (rxn02474_c0), EC 1.1.1.193
   5-Amino-6--5-phosphoribitylaminouracil + NADP ⇌ H+ + NADPH + 5-Amino-6--5-phosphoribosylaminouracil  (cytosol_0)
   Genes: fig_6666666_908551_peg_1340

2. D ribulose 5 phosphate formate lyase L 3 4 dihydroxybutan 2 one 4 phosphate forming (rxn05040_c0), EC 4.1.99.12
   D-Ribulose5-phosphate → H+ + 3-4-dihydroxy-2-butanone4-phosphate + Formate  (cytosol_0)
   Genes: fig_6666666_908551_peg_1342 and fig_6666666_908551_peg_679

3. 5 amino 6 D ribitylaminouracil butanedionetransferase (rxn03080_c0), EC 2.5.1.78
   3-4-dihydroxy-2-butanone4-phosphate + 4--1-D-Ribitylamino-5-aminouracil ⇌ H+ + Phosphate + 2 H2O + 6-7-Dimethyl-8--1-D-ribityllumazine  (cytosol_0)
   Genes: fig_6666666_908551_peg_1343

4. 6 7 Dimethyl 8 1 D ribityllumazine 6 7 dimethyl 8 1 D ribityllumazine 2 3 butanediyltransferase (rxn00048_c0), EC 2.5.1.9
   2 6-7-Dimethyl-8--1-D-ribityllumazine → Riboflavin + 4--1-D-Ribitylamino-5-aminouracil  (cytosol_0)
   Genes: fig_6666666_908551_peg_1341

5. ATP:riboflavin 5'-phosphotransferase (rxn00392_c0), EC 2.7.1.26
   Riboflavin + ATP ⇌ FMN + ADP  (cytosol_0)
   Genes: fig_6666666_908551_peg_155

6. ATP:FMN adenylyltransferase (rxn00122_c0), EC 2.7.7.2
   ATP + FMN → PPi + FAD  (cytosol_0)
   Genes: fig_6666666_908551_peg_155

7. GTP 7 8 8 9 dihydrolase diphosphate forming (rxn00300_c0), EC 3.5.4.25
   GTP + 3 H2O → H+ + 2,5-Diamino-6-(5'-phosphoribosylamino)-4-pyrimidineone + PPi + Formate  (cytosol_0)
   Genes: fig_6666666_908551_peg_1342

8. 2 5 Diamino 6 hydroxy 4 5 phosphoribosylamino pyrimidine 2 aminohydrolase (rxn02475_c0), EC 3.5.4.26
   H+ + 2,5-Diamino-6-(5'-phosphoribosylamino)-4-pyrimidineone + H2O → NH3 + 5-Amino-6--5-phosphoribosylaminouracil  (cytosol_0)
   Genes: fig_6666666_908551_peg_1340

9. pyrimidine phosphatase (rxn05039_c0), EC 3.1.3.-, 3.1.3.104
   5-Amino-6--5-phosphoribitylaminouracil + H2O → H+ + Phosphate + 4--1-D-Ribitylamino-5-aminouracil  (cytosol_0)

Genes: fig_6666666_908551_peg_1340, fig_6666666_908551_peg_155, fig_6666666_908551_peg_1343, fig_6666666_908551_peg_1341, fig_6666666_908551_peg_1342, fig_6666666_908551_peg_679